lipid metabolism > glycolipid synthesis > sulfolipid synthase
Chlamydomonas reinhardtii, MapMan bin assignment (MapMan 3, JGI v5.5)

Identifier: 11.10.4
Parent bin: lipid metabolism > glycolipid synthesis

Genes assigned to this bin (3):
- CHLRE_16g689150v5 (uncharacterized protein)
- CHLRE_16g689250v5 (uncharacterized protein)
- CHLRE_01g038550v5 (uncharacterized protein)
